Thiamine diphosphate biosynthesis in Rodentibacter rarus

Class: Cofactor biosynthesis. Proteins placed by automatic annotation (unreviewed entries).

Sub-pathway: 4-methyl-5-(2-phosphoethyl)-thiazole from 5-(2-hydroxyethyl)-4-methylthiazole
Step 1 of 1: hydroxyethylthiazole kinase (EC 2.7.1.50). Genes: thiM (BKK50_09580, A0A1V3IHU5)
  5-(2-hydroxyethyl)-4-methylthiazole + ATP = 4-methyl-5-(2-phosphooxyethyl)-thiazole + ADP + H(+) [RHEA:24212]

Sub-pathway: thiamine phosphate from 4-amino-2-methyl-5-diphosphomethylpyrimidine and 4-methyl-5-(2-phosphoethyl)-thiazole
Step 1 of 1: thiamine phosphate synthase (EC 2.5.1.3). Genes: thiE (BKK50_09590, A0A1V3IH75)
  2-(2-carboxy-4-methylthiazol-5-yl)ethyl phosphate + 4-amino-2-methyl-5-(diphosphooxymethyl)pyrimidine + 2 H(+) = thiamine phosphate + CO2 + diphosphate [RHEA:47848]
  2-[(2R,5Z)-2-carboxy-4-methylthiazol-5(2H)-ylidene]ethyl phosphate + 4-amino-2-methyl-5-(diphosphooxymethyl)pyrimidine + 2 H(+) = thiamine phosphate + CO2 + diphosphate [RHEA:47844]
  4-methyl-5-(2-phosphooxyethyl)-thiazole + 4-amino-2-methyl-5-(diphosphooxymethyl)pyrimidine + H(+) = thiamine phosphate + diphosphate [RHEA:22328]

Sub-pathway: thiamine diphosphate from thiamine phosphate
Step 1 of 1: thiamine-phosphate kinase (EC 2.7.4.16). Genes: thiL (BKK50_09625, A0A1V3IHI2)
  thiamine phosphate + ATP = thiamine diphosphate + ADP [RHEA:15913]

Not placed at a step:
Member: tRNA uracil 4-sulfurtransferase (EC 2.8.1.4). Genes: thiI (BKK50_05460, A0A1V3IMG4)
  [ThiI sulfur-carrier protein]-S-sulfanyl-L-cysteine + a uridine in tRNA + 2 reduced [2Fe-2S]-[ferredoxin] + ATP + H(+) = [ThiI sulfur-carrier protein]-L-cysteine + a 4-thiouridine in tRNA + 2 oxidized [2Fe-2S]-[ferredoxin] + AMP + diphosphate [RHEA:24176]
  [ThiS sulfur-carrier protein]-C-terminal Gly-Gly-AMP + S-sulfanyl-L-cysteinyl-[cysteine desulfurase] + AH2 = [ThiS sulfur-carrier protein]-C-terminal-Gly-aminoethanethioate + L-cysteinyl-[cysteine desulfurase] + A + AMP + 2 H(+) [RHEA:43340]
Member: aminopyrimidine aminohydrolase (EC 3.5.99.2). Genes: BKK50_09575 (A0A1V3II84)
  4-amino-5-aminomethyl-2-methylpyrimidine + H2O = 4-amino-5-hydroxymethyl-2-methylpyrimidine + NH4(+) [RHEA:31799]
  thiamine + H2O = 5-(2-hydroxyethyl)-4-methylthiazole + 4-amino-5-hydroxymethyl-2-methylpyrimidine + H(+) [RHEA:17509]
Other members. Genes: BKK50_09585 (A0A1V3IHE5)
